A KEGG organism pathway
Organism: Anopheles stephensi (Asian malaria mosquito) (Eukaryotes > Animals > Insects > Diptera)
The steps and any description are KEGG's general ones. This genome's genes are matched to them by orthology.

[Interactions and regulation (reference wiring, genes placed by orthology)]
  118512156 [AMFR] activates the complex of RpL40 group (RpL40, RpS27A, 118505464 [UBB_C], 118504217 [UBB_C], 118505460 [UBB_C], 118505463 [UBB_C]) + Marf group (Marf, Miro, Tom70, 118514350 [FKBP8]) by ubiquitination.
  Smurf activates the complex of RpL40 group + Marf group by ubiquitination.
  118504788 [MARCH5] activates the complex of RpL40 group + Marf group by ubiquitination.
  The complex of Pink1 + 118503522 [TOM40]/118514125 [TOM40] + Tom70 + 118508404 [TOM20] + Tom7 activates sina, ari-1 and Atg6.
  The complex of Pink1 + 118503522 [TOM40]/118514125 [TOM40] + Tom70 + 118508404 [TOM20] + Tom7 activates park by phosphorylation.
  ari-1 activates the complex of RpL40 group + Marf group by ubiquitination.
  sina activates the complex of RpL40 group + Marf group by ubiquitination.
  park activates the complex of RpL40 group + Marf group by ubiquitination.
  park inhibits Marf.
  Marf binds Opa1.
  Mul1 activates the complex of RpL40 group + Marf group by ubiquitination.
  Usp8 activates park.
  Usp30 inhibits Marf group.
  CkIIalpha/CkIIbeta inhibits 118511663 [FUNDC1] by phosphorylation.
  118511663 [FUNDC1] binds 118505016 [GABARAP].
  Src64B inhibits 118511663 [FUNDC1] by phosphorylation.
  Pgam5 inhibits 118511663 [FUNDC1] by dephosphorylation.
  BNIP3 binds 118505016 [GABARAP].
  118505819 [EIF2AK3] activates eIF2alpha by phosphorylation.
  eIF2alpha activates 118510886 [ATF4]/118515250 [ATF4].
  118510886 [ATF4]/118515250 [ATF4] induces expression of park.
  Ras85D/Ras64B indirectly activates sima.
  sima induces expression of BNIP3.
  bsk/118510751 [JNK] activates 118509558 [JUN]/118516416 [JUN] by phosphorylation.
  118514350 [FKBP8] binds 118505016 [GABARAP].
  Mul1 binds 118505016 [GABARAP].
  118504323 [SAM50] binds 118505016 [GABARAP].
  Phb2 binds 118505016 [GABARAP].
  118502721 [MTX]/118513702 [MTX] binds 118505016 [GABARAP].
  Rabex-5 activates Rab5.
  The complex of 118509049 [MON1]/118516609 [MON1] + Ccz1 activates Rab7.
  Fis1 activates Tbc1d15-17.
  Tbc1d15-17 activates Rab7.

[Genes]
  Pink1 (118502850): serine/threonine-protein kinase pink-1, mitochondrial [K05688; EC 2.7.11.1]
  Tom7 (118511029): mitochondrial import receptor subunit TOM7 homolog [K17771]
  118503522: mitochondrial import receptor subunit TOM40 homolog [K11518]
  118514125: mitochondrial import receptor subunit TOM40 homolog 1-like [K11518]
  118508404: mitochondrial import receptor subunit TOM20 homolog [K17770]
  Tom70 (118510718): mitochondrial import receptor subunit TOM70 [K17768]
  park (118514385): E3 ubiquitin-protein ligase parkin [K04556; EC 2.3.2.31]
  118504788: E3 ubiquitin-protein ligase MARCHF5 [K10660; EC 2.3.2.27]
  Smurf (118508178): E3 ubiquitin-protein ligase Smurf1 [K04678; EC 2.3.2.26]
  118512156: E3 ubiquitin-protein ligase AMFR-like [K10636; EC 2.3.2.36]
  Mul1 (118513068): mitochondrial E3 ubiquitin protein ligase 1 [K15688; EC 2.3.2.27]
  sina (118510311): E3 ubiquitin-protein ligase sina [K04506; EC 2.3.2.27]
  ari-1 (118507227): E3 ubiquitin-protein ligase ariadne-1 [K11968; EC 2.3.2.31]
  Marf (118507720): transmembrane GTPase Marf [K06030; EC 3.6.5.-]
  Miro (118513852): mitochondrial Rho GTPase isoform X1 [K07870; EC 3.6.5.-]
  RpL40 (118514069): ubiquitin-60S ribosomal protein L40 isoform X1 [K02927]
  RpS27A (118513856): ubiquitin-40S ribosomal protein S27a [K02977]
  118504217: polyubiquitin-C [K08770]
  118505460: polyubiquitin-C [K08770]
  118505463: polyubiquitin-like [K08770]
  118505464: polyubiquitin-B-like [K08770]
  IKKepsilon (118510642): inhibitor of nuclear factor kappa-B kinase subunit epsilon isoform X1 [K05410; EC 2.7.11.10]
  118505016: gamma-aminobutyric acid receptor-associated protein [K08341]
  Atg6 (118502518): beclin-1-like protein [K08334]
  Usp8 (118507683): ubiquitin carboxyl-terminal hydrolase 8 isoform X1 [K11839; EC 3.4.19.12]
  Usp30 (118510595): ubiquitin carboxyl-terminal hydrolase 30 homolog [K11851; EC 3.4.19.12]
  Pgam5 (118507590): serine/threonine-protein phosphatase Pgam5, mitochondrial isoform X1 [K15637; EC 3.1.3.16]
  CkIIalpha (118512851): casein kinase II subunit alpha [K03097; EC 2.7.11.1]
  CkIIbeta (118507316): casein kinase II subunit beta isoform X1 [K03115]
  Src64B (118509835): tyrosine-protein kinase Src64B [K05704; EC 2.7.10.2]
  118511663: FUN14 domain-containing protein 1 [K17986]
  BNIP3 (118506468): BCL2/adenovirus E1B 19 kDa protein-interacting protein 3-like [K15464]
  118514350: peptidyl-prolyl cis-trans isomerase FKBP8 [K09574; EC 5.2.1.8]
  118504323: SAM50-like protein CG7639 [K07277]
  Phb2 (118511625): prohibitin-2 isoform X1 [K17081]
  118502721: metaxin-1 homolog [K17776]
  118513702: metaxin-2 [K17776]
  118505819: eukaryotic translation initiation factor 2-alpha kinase-like [K08860; EC 2.7.11.1]
  eIF2alpha (118508237): eukaryotic translation initiation factor 2 subunit 1 [K03237]
  118510886: uncharacterized protein LOC118510886 isoform X1 [K04374]
  118515250: uncharacterized protein LOC118515250 isoform X1 [K04374]
  bsk (118510750): stress-activated protein kinase JNK isoform X1 [K04440; EC 2.7.11.24]
  118510751: stress-activated protein kinase JNK-like isoform X1 [K04440; EC 2.7.11.24]
  118509558: transcription factor AP-1-like [K04448]
  118516416: transcription factor AP-1-like [K04448]
  Ras85D (118506734): GTPase HRas [K07827]
  Ras64B (118503259): ras-like protein 2 [K07830]
  sima (118504472): protein similar [K08268]
  foxo (118505591): forkhead box protein O [K09408]
  Rabex-5 (118512866): rab5 GDP/GTP exchange factor [K20131]
  Rab5 (118514099): ras-related protein Rab-5B [K07888]
  118509049: protein SAND-like [K20195]
  118516609: protein SAND-like [K20195]
  Ccz1 (118508854): vacuolar fusion protein CCZ1 homolog [K27045]
  Rab7 (118505624): ras-related protein Rab-7a [K07897; EC 3.6.5.2]
  Tbc1d15-17 (118514078): TBC1 domain family member 15 [K20168]
  Fis1 (118513384): mitochondrial fission 1 protein [K17969]
  Atg9 (118504465): autophagy-related protein 9A [K17907]
  Opa1 (118507152): dynamin-like 120 kDa protein, mitochondrial isoform X1 [K17079; EC 3.6.5.5]
  TER94 (118512794): transitional endoplasmic reticulum ATPase TER94 [K13525]

Name of this pathway: Mitophagy - animal - Anopheles stephensi (Asian malaria mosquito)
KEGG pathway aste04137
Class: Cellular Processes > Transport and catabolism
